A KEGG organism pathway
Organism: Nocardia huaxiensis (Prokaryotes > Bacteria > Actinomycetota > Nocardia)
Genes are placed on KEGG's reference pathway by orthology. The organism may not use every step.

Reactions
  Cholesterol => Cholest-4-en-3-one. Cholesterol + Oxygen <=> Cholest-4-en-3-one + Hydrogen peroxide (R01459, EC 1.1.3.6). Catalysed by cholesterol oxidase: H0264_02720, H0264_11455, H0264_19965, H0264_24445, H0264_26585, H0264_30590, H0264_36090, H0264_36660.
  Cholest-4-en-3-one => Delta4-Dafachronic acid. Cholest-4-en-3-one + 6 Reduced ferredoxin + 6 H+ + 3 Oxygen <=> Delta4-Dafachronic acid + 6 Oxidized ferredoxin + 4 H2O (R11357, EC 1.14.15.29). Catalysed by cholest-4-en-3-one 26-monooxygenase: H0264_02870, H0264_04035, H0264_19920, H0264_25955, H0264_32670.
  Androstenedione => Androsta-1,4-diene-3,17-dione. Androstenedione + Acceptor <=> Androsta-1,4-diene-3,17-dione + Reduced acceptor (R09884, EC 1.3.99.4). Catalysed by 3-oxosteroid 1-dehydrogenase: H0264_00760, H0264_03790, H0264_31285, H0264_34515.
  Androsta-1,4-diene-3,17-dione => 9alpha-Hydroxyandrosta-1,4-diene-3,17-dione. Androsta-1,4-diene-3,17-dione + 2 Reduced ferredoxin + 2 H+ + Oxygen <=> 9alpha-Hydroxyandrosta-1,4-diene-3,17-dione + 2 Oxidized ferredoxin + H2O (R09860, EC 1.14.15.30). Catalysed by 3-ketosteroid 9alpha-monooxygenase subunit A: H0264_13430; 3-ketosteroid 9alpha-monooxygenase subunit B: H0264_09095, H0264_34225.
  3-Hydroxy-9,10-secoandrosta-1,3,5(10)-triene-9,17-dione => 3,4-Dihydroxy-9,10-secoandrosta-1,3,5(10)-triene-9,17-dione. 3-Hydroxy-9,10-secoandrosta-1,3,5(10)-triene-9,17-dione + Reduced FMN + Oxygen <=> 3,4-Dihydroxy-9,10-secoandrosta-1,3,5(10)-triene-9,17-dione + FMN + H2O (R09819, EC 1.14.14.12). Catalysed by 3-hydroxy-9,10-secoandrosta-1,3,5(10)-triene-9,17-dione monooxygenase: H0264_03860, H0264_13435, H0264_34350; 3-hydroxy-9,10-secoandrosta-1,3,5(10)-triene-9,17-dione monooxygenase reductase component: H0264_03845, H0264_34240.
  3,4-Dihydroxy-9,10-secoandrosta-1,3,5(10)-triene-9,17-dione => 3-Hydroxy-5,9,17-trioxo-4,5:9,10-disecoandrosta-1(10),2-dien-4-oate. 3,4-Dihydroxy-9,10-secoandrosta-1,3,5(10)-triene-9,17-dione + Oxygen <=> 3-Hydroxy-5,9,17-trioxo-4,5:9,10-disecoandrosta-1(10),2-dien-4-oate (R04597, EC 1.13.11.25). Catalysed by 3,4-dihydroxy-9,10-secoandrosta-1,3,5(10)-triene-9,17-dione 4,5-dioxygenase: H0264_03850, H0264_34220.
  3-Hydroxy-5,9,17-trioxo-4,5:9,10-disecoandrosta-1(10),2-dien-4-oate => 3-[(3aS,4S,7aS)-7a-Methyl-1,5-dioxo-octahydro-1H-inden-4-yl]propanoate. 3-Hydroxy-5,9,17-trioxo-4,5:9,10-disecoandrosta-1(10),2-dien-4-oate + H2O <=> 3-[(3aS,4S,7aS)-7a-Methyl-1,5-dioxo-octahydro-1H-inden-4-yl]propanoate + (2Z,4Z)-2-Hydroxyhexa-2,4-dienoate (R09883, EC 3.7.1.17). Catalysed by 4,5:9,10-diseco-3-hydroxy-5,9,17-trioxoandrosta-1(10),2-diene-4-oate hydrolase: H0264_03855.
  3-[(3aS,4S,7aS)-7a-Methyl-1,5-dioxo-octahydro-1H-inden-4-yl]propanoate => 3-[(3aS,4S,7aS)-7a-Methyl-1,5-dioxo-octahydro-1H-inden-4-yl]propanoyl-CoA. ATP + 3-[(3aS,4S,7aS)-7a-Methyl-1,5-dioxo-octahydro-1H-inden-4-yl]propanoate + CoA <=> AMP + Diphosphate + 3-[(3aS,4S,7aS)-7a-Methyl-1,5-dioxo-octahydro-1H-inden-4-yl]propanoyl-CoA (R10769, EC 6.2.1.41). Catalysed by HIP---CoA ligase: H0264_03915, H0264_34430.
  3-[(3aS,4S,7aS)-7a-Methyl-1,5-dioxo-octahydro-1H-inden-4-yl]propanoyl-CoA <=> 3-[(3aS,4S,5R,7aS)-5-Hydroxy-7a-methyl-1-oxooctahydro-1H-inden-4-yl]propanoyl-CoA (R13475, EC 1.1.-.-). Catalysed by hydroxylacyl dehydrogenase: H0264_03925.
  3-[(3aS,4S,5R,7aS)-5-Hydroxy-7a-methyl-1-oxooctahydro-1H-inden-4-yl]propanoyl-CoA => (2E)-3-[(3aS,4S,5R,7aS)-5-Hydroxy-7a-methyl-1-oxooctahydro-1H-inden-4-yl]prop-2-enoyl-CoA. 3-[(3aS,4S,5R,7aS)-5-Hydroxy-7a-methyl-1-oxooctahydro-1H-inden-4-yl]propanoyl-CoA + Acceptor <=> (2E)-3-[(3aS,4S,5R,7aS)-5-Hydroxy-7a-methyl-1-oxooctahydro-1H-inden-4-yl]prop-2-enoyl-CoA + Reduced acceptor (R13476, EC 1.3.99.-). Catalysed by 5OH-HIP-CoA dehydrogenase: H0264_03895; 5OH-HIP-CoA dehydrogenase: H0264_03920.
  (2E)-3-[(3aS,4S,5R,7aS)-5-Hydroxy-7a-methyl-1-oxooctahydro-1H-inden-4-yl]prop-2-enoyl-CoA => 3-[(3aS,4S,5R,7aS)-5-Hydroxy-7a-methyl-1-oxooctahydro-1H-inden-4-yl]-3-hydroxypropanoyl-CoA. (2E)-3-[(3aS,4S,5R,7aS)-5-Hydroxy-7a-methyl-1-oxooctahydro-1H-inden-4-yl]prop-2-enoyl-CoA + H2O <=> 3-[(3aS,4S,5R,7aS)-5-Hydroxy-7a-methyl-1-oxooctahydro-1H-inden-4-yl]-3-hydroxypropanoyl-CoA (R13477, EC 4.2.1.-). Catalysed by enoyl-CoA hydratase: H0264_16165.
  3-[(3aS,4S,5R,7aS)-5-Hydroxy-7a-methyl-1-oxooctahydro-1H-inden-4-yl]-3-hydroxypropanoyl-CoA <=> 3-[(3aS,4S,5R,7aS)-5-Hydroxy-7a-methyl-1-oxooctahydro-1H-inden-4-yl]-3-oxopropanoyl-CoA (R13478). Catalysed by 3-hydroxyl acyl-CoA dehydrogenase: H0264_04005.
  3-[(3aS,4S,5R,7aS)-5-Hydroxy-7a-methyl-1-oxooctahydro-1H-inden-4-yl]-3-oxopropanoyl-CoA => Acetyl-CoA + (3aS,4S,5R,7aS)-5-Hydroxy-7a-methyl-1-oxooctahydro-1H-indene-4-carboxyl-CoA. 3-[(3aS,4S,5R,7aS)-5-Hydroxy-7a-methyl-1-oxooctahydro-1H-inden-4-yl]-3-oxopropanoyl-CoA + CoA <=> (3aS,4S,5R,7aS)-5-Hydroxy-7a-methyl-1-oxooctahydro-1H-indene-4-carboxyl-CoA + Acetyl-CoA (R13479, EC 2.3.1.16). Catalysed by acetyl-CoA acyltransferase: H0264_00545, H0264_03940, H0264_04030, H0264_06715, H0264_12360, H0264_12785, H0264_21640, H0264_27235.
  (3aS,4S,5R,7aS)-5-Hydroxy-7a-methyl-1-oxooctahydro-1H-indene-4-carboxyl-CoA <=> (7aS)-7a-Methyl-1,5-dioxo-2,3,5,6,7,7a-hexahydro-1H-indene-4-carboxyl-CoA (R13480). Catalysed by hydroxylacyl dehydrogenase: H0264_03925; acyl-CoA dehydrogenase: H0264_03980.
  (7aS)-7a-Methyl-1,5-dioxo-2,3,5,6,7,7a-hexahydro-1H-indene-4-carboxyl-CoA => (3R)-2-(2-carboxyethyl)-3-methyl-6-oxocyclohex-1-ene-1-carboxyl-CoA. (7aS)-7a-Methyl-1,5-dioxo-2,3,5,6,7,7a-hexahydro-1H-indene-4-carboxyl-CoA + H2O <=> (3R)-2-(2-carboxyethyl)-3-methyl-6-oxocyclohex-1-ene-1-carboxyl-CoA (R13481, EC 4.1.-.-). Catalysed by HIEC-CoA hydrolase: H0264_03995.
  (3R)-2-(2-carboxyethyl)-3-methyl-6-oxocyclohex-1-ene-1-carboxyl-CoA => 9-Carboxy-6-methyl-3,7-dioxononanoyl-CoA. (3R)-2-(2-carboxyethyl)-3-methyl-6-oxocyclohex-1-ene-1-carboxyl-CoA + H2O <=> 9-Carboxy-6-methyl-3,7-dioxononanoyl-CoA (R13482, EC 4.1.-.-). Catalysed by COCHEA-CoA hydrolase beta subunit: H0264_03985.
  9-Carboxy-6-methyl-3,7-dioxononanoyl-CoA => Acetyl-CoA + 7-Carboxy-4-methyl-5-oxoheptanoyl-CoA. 9-Carboxy-6-methyl-3,7-dioxononanoyl-CoA + CoA <=> 7-Carboxy-4-methyl-5-oxoheptanoyl-CoA + Acetyl-CoA (R13483, EC 2.3.1.16). Catalysed by acetyl-CoA acyltransferase: H0264_00545, H0264_03940, H0264_04030, H0264_06715, H0264_12360, H0264_12785, H0264_21640, H0264_27235.
  7-Carboxy-4-methyl-5-oxoheptanoyl-CoA => (2E)-7-Carboxy-4-methyl-5-oxohept-2-enoyl-CoA. 7-Carboxy-4-methyl-5-oxoheptanoyl-CoA + Acceptor <=> (2E)-7-Carboxy-4-methyl-5-oxohept-2-enoyl-CoA + Reduced acceptor (R13484, EC 1.3.99.-). Catalysed by acyl-CoA dehydrogenase: H0264_03905; acyl-CoA dehydrogenase: H0264_03900.
  (2E)-7-Carboxy-4-methyl-5-oxohept-2-enoyl-CoA => 7-Carboxy-3-hydroxy-4-methyl-5-oxoheptanoyl-CoA. (2E)-7-Carboxy-4-methyl-5-oxohept-2-enoyl-CoA + H2O <=> 7-Carboxy-3-hydroxy-4-methyl-5-oxoheptanoyl-CoA (R13485, EC 4.2.1.-). Catalysed by enoyl-CoA hydratase: H0264_03910.
  Delta4-Dafachronic acid => (25S)-3-Oxocholest-4-en-26-oyl-CoA. ATP + Delta4-Dafachronic acid + CoA <=> AMP + Diphosphate + (25S)-3-Oxocholest-4-en-26-oyl-CoA (R10770, EC 6.2.1.42). Catalysed by 3-oxocholest-4-en-26-oate---CoA ligase: H0264_02980, H0264_04070, H0264_04085, H0264_26535.
  (25S)-3-Oxocholest-4-en-26-oyl-CoA => 3-Oxocholest-4,24-dien-26-oyl-CoA. (25S)-3-Oxocholest-4-en-26-oyl-CoA + Acceptor <=> 3-Oxocholest-4,24-dien-26-oyl-CoA + Reduced acceptor (R13463, EC 1.3.99.-). Catalysed by 3-oxocholest-4-en-26-oyl-CoA dehydrogenase alpha subunit: H0264_04110; 3-oxocholest-4-en-26-oyl-CoA dehydrogenase beta subunit: H0264_04105.
  (25R)-3-Oxocholest-4-en-26-oate => (25R)-3-Oxocholest-4-en-26-oyl-CoA. (25R)-3-Oxocholest-4-en-26-oate + ATP + CoA <=> (25R)-3-Oxocholest-4-en-26-oyl-CoA + AMP + Diphosphate (R13461, EC 6.2.1.42). Catalysed by 3-oxocholest-4-en-26-oate---CoA ligase: H0264_02980, H0264_04070, H0264_04085, H0264_26535.
  (25R)-3-Oxocholest-4-en-26-oyl-CoA <=> (25S)-3-Oxocholest-4-en-26-oyl-CoA (R13462, EC 5.1.99.4). Catalysed by alpha-methylacyl-CoA racemase: H0264_09565, H0264_37640.
  5alpha-Androstane-3,17-dione => Androstenedione. 5alpha-Androstane-3,17-dione + Acceptor <=> Androstenedione + Reduced acceptor (R01834, EC 1.3.99.5). Catalysed by 3-oxo-5alpha-steroid 4-dehydrogenase: H0264_36175.
  5-Androstene-3,17-dione <=> Androstenedione (R09955, EC 5.3.3.1). Catalysed by steroid Delta-isomerase: H0264_04045, H0264_12670, H0264_34750.
  3,24-Dioxocholest-4-en-26-oyl-CoA => Propanoyl-CoA + 3-Oxochol-4-en-24-oyl-CoA. 3,24-Dioxocholest-4-en-26-oyl-CoA + CoA <=> 3-Oxochol-4-en-24-oyl-CoA + Propanoyl-CoA (R13467, EC 2.3.1.16). Catalysed by acetyl-CoA acyltransferase: H0264_00545, H0264_03940, H0264_04030, H0264_06715, H0264_12360, H0264_12785, H0264_21640, H0264_27235.
  3-Oxochol-4-en-24-oyl-CoA => 3-Oxochol-4,22-dien-24-oyl-CoA. 3-Oxochol-4-en-24-oyl-CoA + Acceptor <=> 3-Oxochol-4,22-dien-24-oyl-CoA + Reduced acceptor (R13468, EC 1.3.99.-). Catalysed by 3-oxochol-4-en-24-oyl-CoA dehydrogenase: H0264_03685.
  3-Oxochol-4,22-dien-24-oyl-CoA => (22S)-Hydroxy-3-oxochol-4-en-24-oyl-CoA. 3-Oxochol-4,22-dien-24-oyl-CoA + H2O <=> (22S)-Hydroxy-3-oxochol-4-en-24-oyl-CoA (R13469). Catalysed by 3-oxochol-4,22-dien-24-oyl-CoA hydratase (S-form): H0264_03785.
  (22S)-Hydroxy-3-oxochol-4-en-24-oyl-CoA => 3,22-Dioxochol-4-en-24-oyl-CoA. (22S)-Hydroxy-3-oxochol-4-en-24-oyl-CoA + NAD+ <=> 3,22-Dioxochol-4-en-24-oyl-CoA + NADH + H+ (R13470, EC 1.1.1.-). Catalysed by (22S)-hydroxy-3-oxochol-4-en-24-oyl-CoA dehydrogenase: H0264_04120.
  3,22-Dioxochol-4-en-24-oyl-CoA => Acetyl-CoA + 3-Oxopregnene-20-carboxyl-CoA. 3,22-Dioxochol-4-en-24-oyl-CoA + CoA <=> 3-Oxopregnene-20-carboxyl-CoA + Acetyl-CoA (R13471, EC 2.3.1.16). Catalysed by acetyl-CoA acyltransferase: H0264_00545, H0264_03940, H0264_04030, H0264_06715, H0264_12360, H0264_12785, H0264_21640, H0264_27235.
  3-Oxopregnene-20-carboxyl-CoA => 3-Oxo-4,17-pregnadiene-20-carboxyl-CoA. 3-Oxopregnene-20-carboxyl-CoA + Acceptor <=> 3-Oxo-4,17-pregnadiene-20-carboxyl-CoA + Reduced acceptor (R13472). Catalysed by 3-oxo-4-pregnene-20-carboxyl-CoA dehydrogenase alpha subunit: H0264_03690; 3-oxo-4-pregnene-20-carboxyl-CoA dehydrogenase beta subunit: H0264_03695.
  3-Oxo-4,17-pregnadiene-20-carboxyl-CoA => 17-Hydroxy-3-oxo-4-pregnene-20-carboxyl-CoA. 3-Oxo-4,17-pregnadiene-20-carboxyl-CoA + H2O <=> 17-Hydroxy-3-oxo-4-pregnene-20-carboxyl-CoA (R13473, EC 4.2.1.-). Catalysed by 3-oxo-4,17-pregnadiene-20-carboxyl-CoA hydratase alpha subunit: H0264_03700; 3-oxo-4,17-pregnadiene-20-carboxyl-CoA hydratase beta subunit: H0264_03705.
  17-Hydroxy-3-oxo-4-pregnene-20-carboxyl-CoA => Propanoyl-CoA + Androstenedione. 17-Hydroxy-3-oxo-4-pregnene-20-carboxyl-CoA <=> Androstenedione + Propanoyl-CoA (R13474, EC 4.1.3.-). Catalysed by 17-hydroxy-3-oxo-4-pregnene-20-carboxyl-CoA lyase: H0264_03710.

Other genes on the map
  H0264_03865: 3-ketosteroid-9-alpha-hydroxylase subunit
  H0264_27825: 3-ketosteroid-9-alpha-hydroxylase subunit
  H0264_31525: 3-ketosteroid-9-alpha-hydroxylase subunit
  H0264_34235: 3-ketosteroid-9-alpha-hydroxylase subunit
  H0264_03990: CoA transferase subunit

The pathway described above: Steroid degradation - Nocardia huaxiensis
KEGG pathway nhu00984
Class: Metabolism > Xenobiotics biodegradation and metabolism
